A KEGG organism pathway
Organism: Heterocephalus glaber (naked mole-rat) (Eukaryotes > Animals > Mammals > Rodents)
Genes are placed on KEGG's reference pathway by orthology. The organism may not use every step.

## Interactions and regulation (reference wiring, genes placed by orthology)
* Tnf induces expression of Vcam1, Sele and Icam1.
* Faslg activates Fas by binding.
* Tlr9 activates Myd88.
* Thop1 inhibits Kng1.
* Ifng induces expression of Icam1 and Ido2/Ido1.
* F2rl1 activates Gnaq.
* Gnaq indirectly activates Plcb4 group (Plcb4, Plcb3, Plcb2, Plcb1).
* Plcb4 group indirectly activates Prkca/Prkcb/Prkcg via Calcium cation.

## Genes
* Ido2 (101723386): indoleamine 2,3-dioxygenase 2 [K00463; EC 1.13.11.52]
* Ido1 (101723745): indoleamine 2,3-dioxygenase 1 [K00463; EC 1.13.11.52]
* Thop1 (101714143): thimet oligopeptidase 1 [K01392; EC 3.4.24.15]
* Prkca (101716044): protein kinase C alpha [K02677; EC 2.7.11.13]
* Tnf (101718432): tumor necrosis factor [K03156]
* Kng1 (101721023): kininogen 1 [K03898]
* F2rl1 (101708898): F2R like trypsin receptor 1 [K04234]
* F2rl1 (101718058): proteinase-activated receptor 2-like [K04234]
* Faslg (101698642): Fas ligand [K04389]
* Fas (101704746): Fas cell surface death receptor [K04390]
* Il1b (101704309): interleukin 1 beta [K04519]
* Gnaq (101715420): G protein subunit alpha q [K04634]
* Ifng (101700722): interferon gamma [K04687]
* Myd88 (101712637): myeloid differentiation primary response 88 [K04729]
* Il6 (101702602): interleukin 6 [K05405]
* Il12a (101701392): interleukin 12A [K05406]
* Il12b (101701309): interleukin 12B [K05425]
* Il10 (101708273): interleukin 10 [K05443]
* Il18 (101702804): interleukin 18 [K05482]
* Plcb4 (101696454): phospholipase C beta 4 [K05858; EC 3.1.4.11]
* Plcb3 (101697744): phospholipase C beta 3 [K05858; EC 3.1.4.11]
* Plcb2 (101708380): phospholipase C beta 2 [K05858; EC 3.1.4.11]
* Plcb1 (101725860): phospholipase C beta 1 [K05858; EC 3.1.4.11]
* Lama4 (101716530): laminin, alpha 4 [K06241]
* Icam1 (101713679): intercellular adhesion molecule 1 [K06490]
* Sele (101704316): selectin E [K06494]
* Vcam1 (101725534): vascular cell adhesion molecule 1 [K06527]
* 101696611: putative V-set and immunoglobulin domain-containing-like protein IGHV4OR15-8 [K06856]
* 101722770: putative V-set and immunoglobulin domain-containing-like protein IGHV4OR15-8 [K06856]
* Apoa1 (101725714): apolipoprotein A1 [K08757]
* Tlr9 (101715478): toll like receptor 9 [K10161]
* Nppa (101718417): natriuretic peptide A [K12334]
* 101704581: hemoglobin subunit alpha [K13822]
* 101704937: hemoglobin subunit alpha [K13822]
* 101696428: hemoglobin subunit beta [K13823]
* Prkcb (101722702): protein kinase C beta [K19662; EC 2.7.11.13]
* Prkcg (101698346): protein kinase C gamma [K19663; EC 2.7.11.13]

This pathway is African trypanosomiasis - Heterocephalus glaber (naked mole-rat).
KEGG pathway hgl05143
Class: Human Diseases > Infectious disease: parasitic
